Organism: Aquisalinus flavus. Proteins placed by automatic annotation (unreviewed entries).

Sub-pathway: menaquinol from 1,4-dihydroxy-2-naphthoate
Step 2 of 2: demethylmenaquinone methyltransferase (EC 2.1.1.163); 2-methoxy-6-polyprenyl-1,4-benzoquinol methylase (EC 2.1.1.201). Genes: ubiE (GCM10011342_27020, A0A8J2V3J8)
  a 2-demethylmenaquinol + S-adenosyl-L-methionine = a menaquinol + S-adenosyl-L-homocysteine + H(+) [RHEA:42640]
  a 2-methoxy-6-(all-trans-polyprenyl)benzene-1,4-diol + S-adenosyl-L-methionine = a 5-methoxy-2-methyl-3-(all-trans-polyprenyl)benzene-1,4-diol + S-adenosyl-L-homocysteine + H(+) [RHEA:28286]

Pathway: menaquinone biosynthesis (quinol/quinone metabolism) in Aquisalinus flavus.
